One subsystem of Gut microbiome atlas model msp_2011, a genome-scale metabolic model of unclassified Bacteroidales (metagenomic species pangenome msp_2011): 12 reactions.
The model file names no subsystems; reactions are grouped by the subsystem or pathway that their identifiers have in BiGG, VMH, KEGG or MetaCyc, so a group may be only a fragment of its pathway.

1. serine O-acetyltransferase, EC 2.3.1.30
   Acetyl-CoA + L-Serine → CoA + O-Acetyl-L-serine  (cytosol)

2. O3-Acetyl-L-serine acetate-lyase (adding hydrogen sulfide), EC 2.5.1.47, 2.5.1.65, 4.2.99.8
   H2S + O-Acetyl-L-serine → Acetate + H+ + L-Cysteine  (cytosol)

3. L-Cysteine:2-oxoglutarate aminotransferase, EC 2.6.1.3, 2.6.1.1
   2-Oxoglutarate + L-Cysteine ⇌ L-Glutamate + Mercaptopyruvate  (cytosol)

4. L-Cysteate:2-oxoglutarate aminotransferase, EC 2.6.1.1
   2-Oxoglutarate + L-Cysteate ⇌ L-Glutamate + 3-Sulfopyruvate  (cytosol)

5. 3-Sulfino-L-alanine:2-oxoglutarate aminotransferase, EC 2.6.1.1
   L-Glutamate + 3-Sulfinopyruvate → 2-Oxoglutarate + 3-Sulfinoalanine  (cytosol)

6. L-Serine hydro-lyase (deaminating), EC 4.3.1.17
   L-Serine ⇌ H2O + Dehydroalanine  (cytosol)

7. O-Acetyl-L-homoserine acetate-lyase (adding methanethiol), EC 2.5.1.49, 4.2.99.8, 4.2.99.10
   H2S + O-Acetyl-L-homoserine → Acetate + H+ + Homocysteine  (cytosol)

8. 5-Methyltetrahydrofolate:L-homocysteine S-methyltransferase, EC 2.1.1.13, 2.1.1.14
   5-Methyltetrahydrofolate + Homocysteine → L-Methionine + Tetrahydrofolate  (cytosol)

9. ATP:L-methione S-adenosyltransferase, EC 2.5.1.6
   H2O + ATP + L-Methionine ⇌ Phosphate + PPi + S-Adenosyl-L-methionine  (cytosol)

10. S-Adenosyl-L-methionine:DNA (cytosine-5-)-methyltransferase, EC 2.1.1.37
   S-Adenosyl-L-methionine + DNA cytosine → S-Adenosyl-homocysteine + H+ + DNA 5-methylcytosine  (cytosol)

11. S-Adenosyl-L-homocysteine homocysteinylribohydrolase, EC 3.2.2.9
   H2O + S-Adenosyl-homocysteine ⇌ Adenine + S-Ribosylhomocysteine  (cytosol)

12. O-Acetyl-L-homoserine acetate-lyase (adding methanethiol), EC 2.5.1.49
   H2S2O3 + O-Acetyl-L-homoserine + trdrd → Acetate + Sulfite + Homocysteine + trdox  (cytosol)

Subsystem: Cysteine and methionine metabolism